Organism: Pandoraea iniqua. Proteins placed by automatic annotation (unreviewed entries).

Sub-pathway: D-glycero-alpha-D-manno-heptose 7-phosphate and D-glycero-beta-D-manno-heptose 7-phosphate from sedoheptulose 7-phosphate
Step 1 of 1: D-sedoheptulose-7-phosphate isomerase (EC 5.3.1.28). Genes: gmhA (PIN31115_00088, A0A5E4YZE7)
  2 D-sedoheptulose 7-phosphate = D-glycero-alpha-D-manno-heptose 7-phosphate + D-glycero-beta-D-manno-heptose 7-phosphate [RHEA:27489]

Pathway: D-glycero-D-manno-heptose 7-phosphate biosynthesis (carbohydrate biosynthesis) in Pandoraea iniqua.
